Fatty acid biosynthesis in Riemerella columbipharyngis

Class: Lipid metabolism. Proteins placed by automatic annotation (unreviewed entries).

Member: beta-ketoacyl-[acyl-carrier-protein] synthase III (EC 2.3.1.180). Genes: fabH (SAMN05421544_10668, A0A1G7BP41)
  malonyl-[ACP] + acetyl-CoA + H(+) = 3-oxobutanoyl-[ACP] + CO2 + CoA [RHEA:12080]
Member: 3-oxoacyl-[acyl-carrier-protein] reductase (EC 1.1.1.100). Genes: SAMN05421544_102163 (A0A1G6ZPJ5)
  a (3R)-hydroxyacyl-[ACP] + NADP(+) = a 3-oxoacyl-[ACP] + NADPH + H(+) [RHEA:17397]
Member: beta-ketoacyl-[acyl-carrier-protein] synthase I (EC 2.3.1.41); beta-ketoacyl-[acyl-carrier-protein] synthase II (EC 2.3.1.179). Genes: SAMN05421544_102187 (A0A1G6ZRI7)
  a fatty acyl-[ACP] + malonyl-[ACP] + H(+) = a 3-oxoacyl-[ACP] + holo-[ACP] + CO2 [RHEA:22836]
  (9Z)-hexadecenoyl-[ACP] + malonyl-[ACP] + H(+) = 3-oxo-(11Z)-octadecenoyl-[ACP] + holo-[ACP] + CO2 [RHEA:55040]
Other members. Genes: acpP (SAMN05421544_102188, A0A1G6ZSA9), SAMN05421544_11622 (A0A1G7EJI3)
